Organism: Dialister hominis. Proteins placed by automatic annotation (unreviewed entries).

Sub-pathway: dUMP from dCTP
Step 1 of 1: dCTP deaminase (dUMP-forming) (EC 3.5.4.30). Genes: dcd (Dia5BBH33_11980, A0A8D4UUK3)
  dCTP + 2 H2O = dUMP + NH4(+) + diphosphate [RHEA:19205]

Pathway: dUMP biosynthesis (pyrimidine metabolism) in Dialister hominis.
